# Photosynthesis > photophosphorylation > cytochrome b6/f complex

Organism: Citrus clementina
Source: MapMan bin assignment (PLAZA 5.0)

Photosynthesis > photophosphorylation > cytochrome b6/f complex > Rieske iron-sulfur component PetC (1):
LOC18050848

Photosynthesis > photophosphorylation > cytochrome b6/f complex > component PetL/VI (1):
Ciclev10003202m.g

Photosynthesis > photophosphorylation > cytochrome b6/f complex > component PetM/VII (1):
- LOC18035166 (uncharacterized LOC18035166)

Photosynthesis > photophosphorylation > cytochrome b6/f complex > assembly (16):
LOC18054982, Ciclev10030457m.g, Ciclev10018423m.g, LOC18038433, LOC18034639, Ciclev10010882m.g, LOC18031405, LOC18044084, LOC18045059, Ciclev10027652m.g, LOC18054546, Ciclev10013963m.g, Ciclev10027633m.g, LOC18044247, LOC18051935, LOC18037012

Identifier: 1.1.2
Parent bin: Photosynthesis > photophosphorylation
Child terms with annotated genes: Photosynthesis > photophosphorylation > cytochrome b6/f complex > Rieske iron-sulfur component PetC (1); Photosynthesis > photophosphorylation > cytochrome b6/f complex > component PetL/VI (1); Photosynthesis > photophosphorylation > cytochrome b6/f complex > component PetM/VII (1); Photosynthesis > photophosphorylation > cytochrome b6/f complex > assembly (16)
